Pathway: DNA replication - Maridesulfovibrio salexigens
KEGG pathway dsa03030
Organism: Maridesulfovibrio salexigens (Prokaryotes > Bacteria > Thermodesulfobacteriota > Maridesulfovibrio)
The steps and any description are KEGG's general ones. This genome's genes are matched to them by orthology.
Class: Genetic Information Processing > Replication and repair

A complex network of interacting proteins and enzymes is required for DNA replication. Generally, DNA replication follows a multistep enzymatic pathway. At the DNA replication fork, a DNA helicase (DnaB or MCM complex) precedes the DNA synthetic machinery and unwinds the duplex parental DNA in cooperation with the SSB or RPA. On the leading strand, replication occurs continuously in a 5 to 3 direction, whereas on the lagging strand, DNA replication occurs discontinuously by synthesis and joining of short Okazaki fragments. In prokaryotes, the leading strand replication apparatus consists of a DNA polymerase (pol III core), a sliding clamp (beta), and a clamp loader (gamma delta complex). The DNA primase (DnaG) is needed to form RNA primers. Normally, during replication of the lagging-strand DNA template, an RNA primer is removed either by an RNase H or by the 5 to 3 exonuclease activity of DNA pol I, and the DNA ligase joins the Okazaki fragments. In eukaryotes, three DNA polymerases (alpha, delta, and epsilon) have been identified. DNA primase forms a permanent complex with DNA polymerase alpha. PCNA and RFC function as a clamp and a clamp loader. FEN 1 and RNase H1 remove the RNA from the Okazaki fragments and DNA ligase I joins the DNA.

## Genes
- Desal_3345: DNA polymerase III, alpha subunit [K02337; EC 2.7.7.7]
- Desal_2436: DNA polymerase III, subunits gamma and tau [K02343; EC 2.7.7.7]
- Desal_1461: DNA polymerase III, delta prime subunit, putative [K02341; EC 2.7.7.7]
- Desal_0648: DNA polymerase III delta [K02340; EC 2.7.7.7]
- Desal_3784: DNA polymerase III, beta subunit [K02338; EC 2.7.7.7]
- Desal_2026: replicative DNA helicase [K02314; EC 5.6.2.3]
- Desal_1611: DNA primase [K02316; EC 2.7.7.101]
- Desal_2838: single-strand binding protein [K03111]
- Desal_0175: ribonuclease H [K03469; EC 3.1.26.4]
- Desal_0200: Ribonuclease H [K03470; EC 3.1.26.4]
- Desal_1836: DNA ligase (NAD(+)) [K01972; EC 6.5.1.2]
